Pentose and glucuronate interconversions - Urbifossiella limnaea
KEGG pathway uli00040
Organism: Urbifossiella limnaea (Prokaryotes > Bacteria > Planctomycetota > Urbifossiella)
Genes are placed on KEGG's reference pathway by orthology. The organism may not use every step.
Only part of this genome's gene assignments is listed here.
Class: Metabolism > Carbohydrate metabolism

[Reactions]
UDP-glucose <=> UDP-glucuronate. UDP-glucose + H2O + 2 NAD+ <=> UDP-glucuronate + 2 NADH + 2 H+ (R00286, EC 1.1.1.22). Catalysed by UDPglucose 6-dehydrogenase: tuaD (ETAA1_19700).
D-Xylulose <=> D-Xylulose 5-phosphate. ATP + D-Xylulose <=> ADP + D-Xylulose 5-phosphate (R01639, EC 2.7.1.17). Catalysed by xylulokinase: xylB_2 (ETAA1_45540).
D-Galacturonate => L-Galactonate. L-Galactonate + NADP+ <=> D-Galacturonate + NADPH + H+ (R07676, EC 1.1.1.-). Catalysed by D-galacturonate reductase: ydgJ_2 (ETAA1_30940).
D-Galacturonate => L-Galactonate. L-Galactonate + NAD+ <=> D-Galacturonate + NADH + H+ (R10565, EC 1.1.1.-). Catalysed by D-galacturonate reductase: ydgJ_2.
D-Mannonate <=> 2-Dehydro-3-deoxy-D-gluconate. D-Mannonate <=> 2-Dehydro-3-deoxy-D-gluconate + H2O (R05606, EC 4.2.1.8). Catalysed by mannonate dehydratase: uxuA (ETAA1_11240).
D-Xylonate <=> 2-Dehydro-3-deoxy-D-xylonate. D-Xylonate <=> 2-Dehydro-3-deoxy-D-xylonate + H2O (R02429, EC 4.2.1.82). Catalysed by xylonate dehydratase: ilvD_1 (ETAA1_41840).
2-Dehydro-3-deoxy-D-xylonate <=> Pyruvate. 2-Dehydro-3-deoxy-D-xylonate <=> Pyruvate + Glycolaldehyde (R01782, EC 4.1.2.28). Catalysed by 2-dehydro-3-deoxy-D-pentonate aldolase: dapA_2 (ETAA1_47670).
D-Xylose <=> D-Xylulose (R01432, EC 5.3.1.5). Catalysed by xylose isomerase: xylA (ETAA1_49780).
D-Ribulose 5-phosphate <=> D-Xylulose 5-phosphate (R01529, EC 5.1.3.1). Catalysed by ribulose-phosphate 3-epimerase: rpe (ETAA1_34540).
L-Ribulose 5-phosphate <=> L-Xylulose 5-phosphate (R03244, EC 5.1.3.22). Catalysed by L-ribulose-5-phosphate 3-epimerase: ulaE_1 (ETAA1_14620), ulaE_3 (ETAA1_25590).
